RNA polymerase - Geobacillus kaustophilus
KEGG pathway gka03020
Organism: Geobacillus kaustophilus (Prokaryotes > Bacteria > Bacilli > Geobacillus)
Projected from a reference pathway through KEGG orthologs, so not all of it need apply to this organism.
Class: Genetic Information Processing > Transcription

## Genes
rpoB (GK0098): DNA-directed RNA polymerase beta subunit [K03043; EC 2.7.7.6]
rpoC (GK0099): DNA-directed RNA polymerase beta' subunit [K03046; EC 2.7.7.6]
rpoA (GK0133): DNA-directed RNA polymerase alpha subunit [K03040; EC 2.7.7.6]
GK1168: DNA-directed RNA polymerase omega subunit (transcriptase omega chain) [K03060; EC 2.7.7.6]
GK3390: DNA-directed RNA polymerase delta subunit [K03048]
